Peptidoglycan biosynthesis - Streptomyces poriferorum
KEGG pathway spof00550
Organism: Streptomyces poriferorum (Prokaryotes > Bacteria > Actinomycetota > Streptomyces)
The steps and any description are KEGG's general ones. This genome's genes are matched to them by orthology.
Class: Metabolism > Glycan biosynthesis and metabolism

[Reactions]
  UDP-N-acetyl-alpha-D-glucosamine => UDP-N-acetyl-3-(1-carboxyvinyl)-D-glucosamine. Phosphoenolpyruvate + UDP-N-acetyl-alpha-D-glucosamine <=> UDP-N-acetyl-3-(1-carboxyvinyl)-D-glucosamine + Orthophosphate (R00660, EC 2.5.1.7). Catalysed by UDP-N-acetylglucosamine 1-carboxyvinyltransferase: murA (P8A21_14435), P8A21_31030.
  UDP-N-acetyl-3-(1-carboxyvinyl)-D-glucosamine => UDP-N-acetylmuramate. UDP-N-acetylmuramate + NAD+ <=> UDP-N-acetyl-3-(1-carboxyvinyl)-D-glucosamine + NADH + H+ (R03191, EC 1.3.1.98). Catalysed by UDP-N-acetylmuramate dehydrogenase: P8A21_23680.
  UDP-N-acetylmuramate => UDP-N-acetylmuramoyl-L-alanine. ATP + UDP-N-acetylmuramate + L-Alanine <=> ADP + Orthophosphate + UDP-N-acetylmuramoyl-L-alanine (R03193, EC 6.3.2.8). Catalysed by UDP-N-acetylmuramate--alanine ligase: murC (P8A21_31400).
  UDP-N-acetylmuramoyl-L-alanine => UDP-N-acetylmuramoyl-L-alanyl-D-glutamate. ATP + UDP-N-acetylmuramoyl-L-alanine + D-Glutamate <=> ADP + Orthophosphate + UDP-N-acetylmuramoyl-L-alanyl-D-glutamate (R02783, EC 6.3.2.9). Catalysed by UDP-N-acetylmuramoylalanine--D-glutamate ligase: murD (P8A21_09980).
  UDP-N-acetylmuramoyl-L-alanyl-gamma-D-glutamyl-L-lysine + D-Alanyl-D-alanine => UDPMurNAc(oyl-L-Ala-D-gamma-Glu-L-Lys-D-Ala-D-Ala). ATP + UDP-N-acetylmuramoyl-L-alanyl-gamma-D-glutamyl-L-lysine + D-Alanyl-D-alanine <=> ADP + Orthophosphate + UDPMurNAc(oyl-L-Ala-D-gamma-Glu-L-Lys-D-Ala-D-Ala) (R04573, EC 6.3.2.10). Catalysed by UDP-N-acetylmuramoyl-tripeptide--D-alanyl-D-alanine ligase: murF (P8A21_09990).
  UDPMurNAc(oyl-L-Ala-D-gamma-Glu-L-Lys-D-Ala-D-Ala) + di-trans,poly-cis-Undecaprenyl phosphate => MurAc(oyl-L-Ala-D-gamma-Glu-L-Lys-D-Ala-D-Ala)-diphospho-undecaprenol. UDPMurNAc(oyl-L-Ala-D-gamma-Glu-L-Lys-D-Ala-D-Ala) + di-trans,poly-cis-Undecaprenyl phosphate <=> UMP + MurAc(oyl-L-Ala-D-gamma-Glu-L-Lys-D-Ala-D-Ala)-diphospho-undecaprenol (R05629, EC 2.7.8.13). Catalysed by phospho-N-acetylmuramoyl-pentapeptide-transferase: mraY (P8A21_09985).
  MurAc(oyl-L-Ala-D-gamma-Glu-L-Lys-D-Ala-D-Ala)-diphospho-undecaprenol => Undecaprenyl-diphospho-N-acetylmuramoyl-(N-acetylglucosamine)-L-alanyl-gamma-D-glutamyl-L-lysyl-D-alanyl-D-alanine. MurAc(oyl-L-Ala-D-gamma-Glu-L-Lys-D-Ala-D-Ala)-diphospho-undecaprenol + UDP-N-acetyl-alpha-D-glucosamine <=> Undecaprenyl-diphospho-N-acetylmuramoyl-(N-acetylglucosamine)-L-alanyl-gamma-D-glutamyl-L-lysyl-D-alanyl-D-alanine + UDP (R05662, EC 2.4.1.227). Catalysed by UDP-N-acetylglucosamine--N-acetylmuramyl-(pentapeptide) pyrophosphoryl-undecaprenol N-acetylglucosamine transferase: murG (P8A21_09970).
  Undecaprenyl-diphospho-N-acetylmuramoyl-(N-acetylglucosamine)-L-alanyl-gamma-D-glutamyl-L-lysyl-D-alanyl-D-alanine => Undecaprenyl-diphospho-N-acetylmuramoyl-(N-acetylglucosamine)-L-alanyl-D-isoglutaminyl-L-lysyl-D-alanyl-D-alanine. ATP + Undecaprenyl-diphospho-N-acetylmuramoyl-(N-acetylglucosamine)-L-alanyl-gamma-D-glutamyl-L-lysyl-D-alanyl-D-alanine + Ammonia <=> ADP + Orthophosphate + Undecaprenyl-diphospho-N-acetylmuramoyl-(N-acetylglucosamine)-L-alanyl-D-isoglutaminyl-L-lysyl-D-alanyl-D-alanine (R05030, EC 6.3.5.13). Catalysed by lipid II isoglutaminyl synthase (glutamine-hydrolysing): P8A21_04605; lipid II isoglutaminyl synthase (glutamine-hydrolysing): P8A21_04600.
  UDP-N-acetylmuramoyl-L-alanyl-D-glutamate => UDP-N-acetylmuramoyl-L-alanyl-gamma-D-glutamyl-meso-2,6-diaminopimelate. ATP + UDP-N-acetylmuramoyl-L-alanyl-D-glutamate + meso-2,6-Diaminoheptanedioate <=> ADP + Orthophosphate + UDP-N-acetylmuramoyl-L-alanyl-gamma-D-glutamyl-meso-2,6-diaminopimelate (R02788, EC 6.3.2.13). Catalysed by UDP-N-acetylmuramoyl-L-alanyl-D-glutamate--2,6-diaminopimelate ligase: P8A21_09995, P8A21_38360.
  UDP-N-acetylmuramoyl-L-alanyl-gamma-D-glutamyl-meso-2,6-diaminopimelate + D-Alanyl-D-alanine => UDP-N-acetylmuramoyl-L-alanyl-D-glutamyl-6-carboxy-L-lysyl-D-alanyl-D-alanine. ATP + UDP-N-acetylmuramoyl-L-alanyl-gamma-D-glutamyl-meso-2,6-diaminopimelate + D-Alanyl-D-alanine <=> ADP + Orthophosphate + UDP-N-acetylmuramoyl-L-alanyl-D-glutamyl-6-carboxy-L-lysyl-D-alanyl-D-alanine (R04617, EC 6.3.2.10). Catalysed by UDP-N-acetylmuramoyl-tripeptide--D-alanyl-D-alanine ligase: murF.
  UDP-N-acetylmuramoyl-L-alanyl-D-glutamyl-6-carboxy-L-lysyl-D-alanyl-D-alanine + di-trans,poly-cis-Undecaprenyl phosphate => Undecaprenyl-diphospho-N-acetylmuramoyl-L-alanyl-D-glutamyl-meso-2,6-diaminopimeloyl-D-alanyl-D-alanine. UDP-N-acetylmuramoyl-L-alanyl-D-glutamyl-6-carboxy-L-lysyl-D-alanyl-D-alanine + di-trans,poly-cis-Undecaprenyl phosphate <=> UMP + Undecaprenyl-diphospho-N-acetylmuramoyl-L-alanyl-D-glutamyl-meso-2,6-diaminopimeloyl-D-alanyl-D-alanine (R05630, EC 2.7.8.13). Catalysed by phospho-N-acetylmuramoyl-pentapeptide-transferase: mraY.
  Undecaprenyl-diphospho-N-acetylmuramoyl-L-alanyl-D-glutamyl-meso-2,6-diaminopimeloyl-D-alanyl-D-alanine => Undecaprenyl-diphospho-N-acetylmuramoyl-(N-acetylglucosamine)-L-alanyl-D-glutamyl-meso-2,6-diaminopimeloyl-D-alanyl-D-alanine. Undecaprenyl-diphospho-N-acetylmuramoyl-L-alanyl-D-glutamyl-meso-2,6-diaminopimeloyl-D-alanyl-D-alanine + UDP-N-acetyl-alpha-D-glucosamine <=> Undecaprenyl-diphospho-N-acetylmuramoyl-(N-acetylglucosamine)-L-alanyl-D-glutamyl-meso-2,6-diaminopimeloyl-D-alanyl-D-alanine + UDP (R05032, EC 2.4.1.227). Catalysed by UDP-N-acetylglucosamine--N-acetylmuramyl-(pentapeptide) pyrophosphoryl-undecaprenol N-acetylglucosamine transferase: murG.
  UDP-N-acetyl-3-(1-carboxyvinyl)-D-glucosamine => UDP-N-acetylmuramate. UDP-N-acetylmuramate + NADP+ <=> UDP-N-acetyl-3-(1-carboxyvinyl)-D-glucosamine + NADPH + H+ (R03192, EC 1.3.1.98). Catalysed by UDP-N-acetylmuramate dehydrogenase: P8A21_23680.
  D-Alanine <=> D-Alanyl-D-alanine. ATP + 2 D-Alanine <=> ADP + Orthophosphate + D-Alanyl-D-alanine (R01150, EC 6.3.2.4). Catalysed by D-alanine-D-alanine ligase: P8A21_28805.
  trans,trans-Farnesyl diphosphate => di-trans,poly-cis-Undecaprenyl diphosphate. trans,trans-Farnesyl diphosphate + 8 Isopentenyl diphosphate <=> di-trans,poly-cis-Undecaprenyl diphosphate + 8 Diphosphate (R06447, EC 2.5.1.31). Catalysed by undecaprenyl diphosphate synthase: P8A21_12180, uppS (P8A21_20480).
  di-trans,poly-cis-Undecaprenyl diphosphate => di-trans,poly-cis-Undecaprenyl phosphate. di-trans,poly-cis-Undecaprenyl diphosphate + H2O <=> di-trans,poly-cis-Undecaprenyl phosphate + Orthophosphate (R05627, EC 3.6.1.27). Catalysed by undecaprenyl-diphosphatase: P8A21_05125; undecaprenyl-diphosphatase: P8A21_21170.

[Other genes on the map]
  P8A21_25810: transglycosylase domain-containing protein [K05366; EC 2.4.99.28, 3.4.16.4]
  ftsW (P8A21_09975): (GenBank) putative lipid II flippase FtsW [K03588; EC 2.4.99.28]
  P8A21_19440: FtsW/RodA/SpoVE family cell cycle protein [K03588; EC 2.4.99.28]
  P8A21_27335: FtsW/RodA/SpoVE family cell cycle protein [K03588; EC 2.4.99.28]
  rodA (P8A21_12600): (GenBank) rod shape-determining protein RodA [K05837; EC 2.4.99.28]
  mrdA (P8A21_12605): (GenBank) penicillin-binding protein 2 [K05515; EC 3.4.16.4]
  P8A21_10000: penicillin-binding transpeptidase domain-containing protein [K03587; EC 3.4.16.4]
  P8A21_08835: penicillin-binding transpeptidase domain-containing protein [K05364]
  P8A21_19445: penicillin-binding transpeptidase domain-containing protein [K05364]
  P8A21_27330: penicillin-binding transpeptidase domain-containing protein [K05364]
  P8A21_16530: serine hydrolase [K07258; EC 3.4.16.4]
  P8A21_19180: serine hydrolase [K07258; EC 3.4.16.4]
  P8A21_19200: D-alanyl-D-alanine carboxypeptidase [K07258; EC 3.4.16.4]
  P8A21_24715: DUF5136 domain-containing protein [K07258; EC 3.4.16.4]
  dacB (P8A21_17780): (GenBank) D-alanyl-D-alanine carboxypeptidase/D-alanyl-D-alanine-endopeptidase [K07259; EC 3.4.16.4, 3.4.21.-]
